Organism: Sphingobacterium olei. Proteins placed by automatic annotation (unreviewed entries).

Sub-pathway: FAD from FMN
Step 1 of 1: FAD synthase (EC 2.7.7.2); riboflavin kinase (EC 2.7.1.26). Genes: FAZ15_02320 (A0A4U0P6Q7)
  FMN + ATP + H(+) = FAD + diphosphate [RHEA:17237]
  riboflavin + ATP = FMN + ADP + H(+) [RHEA:14357]

Pathway: FAD biosynthesis (cofactor biosynthesis) in Sphingobacterium olei.
